Pathway: beta-Alanine metabolism - Streptomyces reticuli
KEGG pathway srw00410
Organism: Streptomyces reticuli (Prokaryotes > Bacteria > Actinomycetota > Streptomyces)
The steps and any description are KEGG's general ones. This genome's genes are matched to them by orthology.
Class: Metabolism > Metabolism of other amino acids

[Reactions]
* Propenoyl-CoA <=> 3-Hydroxypropionyl-CoA. 3-Hydroxypropionyl-CoA <=> Propenoyl-CoA + H2O (R03045, EC 4.2.1.17). Catalysed by enoyl-CoA hydratase: echA8_2 (TUE45_05945); 3-hydroxyacyl-CoA dehydrogenase / enoyl-CoA hydratase / 3-hydroxybutyryl-CoA epimerase: fadJ_2 (TUE45_07274).
* 3-Oxopropanoate => Acetyl-CoA. 3-Oxopropanoate + CoA + NAD+ <=> Acetyl-CoA + CO2 + NADH + H+ (R00705, EC 1.2.1.18, 1.2.1.27). Catalysed by malonate-semialdehyde dehydrogenase (acetylating) / methylmalonate-semialdehyde dehydrogenase: mmsA (TUE45_03340).
* 3-Oxopropanoate => Acetyl-CoA. 3-Oxopropanoate + CoA + NADP+ <=> Acetyl-CoA + CO2 + NADPH + H+ (R00706, EC 1.2.1.18). Catalysed by malonate-semialdehyde dehydrogenase (acetylating) / methylmalonate-semialdehyde dehydrogenase: mmsA.
* beta-Alanine <=> 3-Oxopropanoate. beta-Alanine + 2-Oxoglutarate <=> 3-Oxopropanoate + L-Glutamate (R00908, EC 2.6.1.19, 2.6.1.55). Catalysed by 4-aminobutyrate aminotransferase: davT_2 (TUE45_07025); 4-aminobutyrate aminotransferase / (S)-3-amino-2-methylpropionate transaminase / 5-aminovalerate transaminase: gabT (TUE45_06177); taurine---2-oxoglutarate transaminase: davT_1 (TUE45_04106).
* beta-Alanine => Pantothenate. ATP + (R)-Pantoate + beta-Alanine <=> AMP + Diphosphate + Pantothenate (R02473, EC 6.3.2.1). Catalysed by pantoate--beta-alanine ligase: panC (TUE45_04927).
* L-Aspartate => beta-Alanine. L-Aspartate <=> beta-Alanine + CO2 (R00489, EC 4.1.1.11, 4.1.1.15). Catalysed by aspartate 1-decarboxylase: panD_1 (TUE45_00132), panD_2 (TUE45_06431); glutamate decarboxylase: gadB (TUE45_04897).
* 5,6-Dihydrouracil <=> 3-Ureidopropionate. 5,6-Dihydrouracil + H2O <=> 3-Ureidopropionate (R02269, EC 3.5.2.2). Catalysed by dihydropyrimidinase: TUE45_07028.
* 3-Ureidopropionate <=> beta-Alanine. 3-Ureidopropionate + H2O <=> beta-Alanine + CO2 + Ammonia (R00905, EC 3.5.1.6). Catalysed by beta-ureidopropionase: TUE45_07024, TUE45_07027; beta-ureidopropionase / N-carbamoyl-L-amino-acid hydrolase: amaB (TUE45_04593).
* 3-Aminopropanal => beta-Alanine. 3-Aminopropanal + NAD+ + H2O <=> beta-Alanine + NADH + H+ (R00904, EC 1.2.1.3, 1.2.1.5). Catalysed by aldehyde dehydrogenase (NAD+): alkH (TUE45_00954), TUE45_02170, geoB_1 (TUE45_02909), yfmT (TUE45_04894), aldA (TUE45_05455); aldehyde dehydrogenase (NAD(P)+): TUE45_pSRTUE45c_0442 (TUE45_pSRc_0442).
* 4-Aminobutyraldehyde => 4-Aminobutanoate. 4-Aminobutyraldehyde + NAD+ + H2O <=> 4-Aminobutanoate + NADH + H+ (R02549, EC 1.2.1.3). Catalysed by aldehyde dehydrogenase (NAD+): alkH, TUE45_02170, geoB_1, yfmT, aldA.
* 1,3-Diaminopropane => 3-Aminopropanal. 1,3-Diaminopropane + Oxygen + H2O <=> 3-Aminopropanal + Ammonia + Hydrogen peroxide (R03139, EC 1.4.3.21). Catalysed by primary-amine oxidase: maoII (TUE45_06711).
